Organism: Lupinus albus
Source: MapMan bin assignment (PLAZA 5.0)

Genes assigned to this bin (1):
- Lalb_Chr17g0342261

MapMan bin: Photosynthesis > photophosphorylation > chlororespiration > NADH dehydrogenase-like (NDH) complex > electron donor-binding subcomplex E > component NdhV
Identifier: 1.1.8.1.5.4
Parent bin: Photosynthesis > photophosphorylation > chlororespiration > NADH dehydrogenase-like (NDH) complex > electron donor-binding subcomplex E
